ecModel_batch_curated (Yeast-Species-GEMs, ec_Naumovozyma_castellii_GEM): Pyrimidine metabolism
Organism: Naumovozyma castellii
88 reactions and 31 genes.

reaction | equation | compartment | EC | gene rule | PMID
ATPase, cytosolic | ATP [cytoplasm] + H2O [cytoplasm] → ADP [cytoplasm] + H+ [extracellular] + phosphate [cytoplasm] | several | 3.6.1.5, 3.6.3.6 | G0VJR3_NAUCC | -
carbamoyl-phosphate synthase (glutamine-hydrolysing) | 2 ATP + bicarbonate + H2O + L-glutamine → 2 ADP + carbamoyl phosphate + 2 H+ + L-glutamate + phosphate | cytoplasm | 2.1.3.2, 6.3.5.5 | (G0VIM6_NAUCC and G0VB41_NAUCC) or (G0V7T7_NAUCC and G0VB41_NAUCC) | -
aspartate carbamoyltransferase | carbamoyl phosphate + L-aspartate → H+ + N-carbamoyl-L-aspartate + phosphate | cytoplasm | 2.1.3.2, 6.3.5.5 | G0VIM6_NAUCC or G0V7T7_NAUCC | -
dihydroorotase (reversible) | H+ + N-carbamoyl-L-aspartate → (S)-dihydroorotate + H2O | cytoplasm | 3.5.2.3 | G0VKW7_NAUCC | -
dihydroorotase | (S)-dihydroorotate + H2O → H+ + N-carbamoyl-L-aspartate | cytoplasm | 3.5.2.3 | G0VKW7_NAUCC | -
dihydoorotic acid dehydrogenase (No1) | (S)-dihydroorotate + fumarate + 3.268e-05 prot_Q6V3X0 → orotate + succinate | cytoplasm | - | PYRD_NAUCC | -
orotate phosphoribosyltransferase (reversible) | orotate + PRPP → diphosphate + orotidine 5'-(dihydrogen phosphate) | cytoplasm | 2.4.2.10 | G0VC31_NAUCC or G0VB67_NAUCC | -
orotate phosphoribosyltransferase | diphosphate + orotidine 5'-(dihydrogen phosphate) → orotate + PRPP | cytoplasm | 2.4.2.10 | G0VC31_NAUCC or G0VB67_NAUCC | -
uracil phosphoribosyltransferase | PRPP + uracil → diphosphate + UMP | cytoplasm | 2.4.2.9 | G0VA66_NAUCC or G0VA66_NAUCC | -
UMP kinase (No1) | ATP + UMP + 1.4775e-06 prot_G0VJI6 → ADP + UDP | cytoplasm | - | NCAS0H03560 [G0VJI6_NAUCC] | -
orotidine-5'-phosphate decarboxylase (No1) | H+ + orotidine 5'-(dihydrogen phosphate) + 4.8733e-07 prot_G0VHI0 → CO2 + UMP | cytoplasm | - | G0VHI0_NAUCC | -
cytosine deaminase | cytosine + H+ + H2O → ammonium + uracil | cytoplasm | 3.5.4.1 | G0V869_NAUCC | -
nucleoside diphosphatase | ADP + H2O → AMP + H+ + phosphate | cytoplasm | 3.6.1.5 | G0VJR3_NAUCC | -
nucleoside diphosphatase | GDP + H2O → GMP + H+ + phosphate | cytoplasm | 3.6.1.5 | G0VJR3_NAUCC | -
nucleoside diphosphatase | H2O + UDP → H+ + phosphate + UMP | cytoplasm | 3.6.1.5 | G0VJR3_NAUCC | -
nucleoside triphosphatase | GTP + H2O → GDP + H+ + phosphate | cytoplasm | 3.6.1.5 | G0V5E2_NAUCC or G0V6G3_NAUCC or G0VFN7_NAUCC or G0VJR3_NAUCC | -
cytidine deaminase (No1) | cytidine + H+ + H2O + 9.3478e-05 prot_G0VCS1 → ammonium + uridine | cytoplasm | - | G0VCS1_NAUCC | -
uridine hydrolase | H2O + uridine → D-ribose + uracil | cytoplasm | 3.2.2.3 | G0V8G1_NAUCC | -
uridine kinase (ATP:uridine) (arm) | ATP + uridine → pmet_r_1077 | cytoplasm | - | G0V802_NAUCC or G0V6D0_NAUCC | -
uridine kinase (ATP:uridine) (No1) | pmet_r_1077 + 8.6806e-05 prot_G0V802 → ADP + H+ + UMP | cytoplasm | - | G0V802_NAUCC | -
uridine kinase (ATP:uridine) (No2) | 8.6806e-05 prot_G0V6D0 + pmet_r_1077 → ADP + H+ + UMP | cytoplasm | - | G0V6D0_NAUCC | -
uridine kinase (GTP:uridine) (arm) | GTP + uridine → pmet_r_1078 | cytoplasm | - | G0V802_NAUCC or G0V6D0_NAUCC | -
uridine kinase (GTP:uridine) (No1) | 8.6806e-05 prot_G0V802 + pmet_r_1078 → GDP + H+ + UMP | cytoplasm | - | G0V802_NAUCC | -
uridine kinase (GTP:uridine) (No2) | 8.6806e-05 prot_G0V6D0 + pmet_r_1078 → GDP + H+ + UMP | cytoplasm | - | G0V6D0_NAUCC | -
cytidine kinase (GTP) (No1) | cytidine + GTP + 8.6806e-05 prot_G0V6D0 → CMP + GDP + H+ | cytoplasm | - | G0V6D0_NAUCC | -
deoxycytidine deaminase (No1) | deoxycytidine + H+ + H2O + 9.3478e-05 prot_G0VCS1 → 2'-deoxyuridine + ammonium | cytoplasm | - | G0VCS1_NAUCC | -
nucleoside diphosphate kinase (No1) | ATP + GDP + 1.3323e-07 prot_G0VJE4 → ADP + GTP | cytoplasm | - | G0VJE4_NAUCC | -
nucleoside-diphosphate kinase (ATP:UDP) (No1) | ATP + UDP + 1.3323e-07 prot_G0VJE4 → ADP + UTP | cytoplasm | - | G0VJE4_NAUCC | -
nucleoside triphosphatase | H2O + UTP → H+ + phosphate + UDP | cytoplasm | 3.6.1.5 | G0VJR3_NAUCC | -
CTP synthase (glutamine) (No1) | ATP + H2O + L-glutamine + UTP + 4.5687e-05 prot_G0V992 → ADP + CTP + 2 H+ + L-glutamate + phosphate | cytoplasm | - | G0V992_NAUCC | -
nucleoside triphosphatase | CTP + H2O → CDP + H+ + phosphate | cytoplasm | 3.6.1.5 | G0VJR3_NAUCC | -
nucleoside diphosphatase | CDP + H2O → CMP + H+ + phosphate | cytoplasm | 3.6.1.5 | G0VJR3_NAUCC | -
nucleoside diphosphate kinase (No1) | ATP + CDP + 1.3323e-07 prot_G0VJE4 → ADP + CTP | cytoplasm | - | G0VJE4_NAUCC | -
ribonucleotide reductase (arm) | CDP + TRX1 → pmet_r_0976 | cytoplasm | - | G0VFY6_NAUCC or G0V6Z9_NAUCC or G0VDZ1_NAUCC or G0VFY6_NAUCC | -
ribonucleotide reductase (No1) | 0.00095785 prot_G0VFY6 + pmet_r_0976 → dCDP + H2O + TRX1 disulphide | cytoplasm | - | G0VFY6_NAUCC | -
nucleoside diphosphate kinase (No1) | ATP + dCDP + 1.3323e-07 prot_G0VJE4 → ADP + dCTP | cytoplasm | - | G0VJE4_NAUCC | -
dCTP deaminase | dCTP + H+ + H2O → ammonium + dUTP | cytoplasm | 3.5.4.12 | G0VF08_NAUCC | -
dUTP diphosphatase (No1) | dUTP + H2O + 6.1866e-07 prot_G0VHC7 → diphosphate + dUMP + H+ | cytoplasm | - | G0VHC7_NAUCC | -
thymidylate synthase | 5,10-methylenetetrahydrofolate + dUMP → dihydrofolic acid + dTMP | cytoplasm | 2.1.1.45 | G0VHP3_NAUCC | -
dTMP kinase | ATP + dTMP → ADP + dTDP | cytoplasm | 2.7.4.9 | G0VIJ1_NAUCC | -
nucleoside diphosphate kinase (No1) | ATP + dTDP + 2.0886e-05 prot_G0VJE4 → ADP + dTTP | cytoplasm | - | G0VJE4_NAUCC | -
dCMP deaminase (reversible) | ammonium + dUMP → dCMP + H+ + H2O | cytoplasm | 3.5.4.12 | G0VF08_NAUCC | -
dCMP deaminase | dCMP + H+ + H2O → ammonium + dUMP | cytoplasm | 3.5.4.12 | G0VF08_NAUCC | -
uridylate kinase (dUMP) (No1) | ATP + dUMP + 4.7893e-05 prot_G0VJI6 → ADP + dUDP | cytoplasm | - | NCAS0H03560 [G0VJI6_NAUCC] | -
nucleoside diphosphate kinase (No1) | ATP + dUDP + 1.3323e-07 prot_G0VJE4 → ADP + dUTP | cytoplasm | - | G0VJE4_NAUCC | -
nucleoside diphosphate kinase (reversible) (No1) | ADP + dUTP + 2.0886e-05 prot_G0VJE4 → ATP + dUDP | cytoplasm | - | G0VJE4_NAUCC | -
ribonucleotide reductase (No2) | 0.00095785 prot_G0V6Z9 + pmet_r_0976 → dCDP + H2O + TRX1 disulphide | cytoplasm | - | G0V6Z9_NAUCC | -
ribonucleotide reductase (No3) | 0.00095785 prot_G0VDZ1 + pmet_r_0976 → dCDP + H2O + TRX1 disulphide | cytoplasm | - | G0VDZ1_NAUCC | -
CTP synthase (NH3) (No1) | ammonium + ATP + UTP + 4.5687e-05 prot_G0V992 → ADP + CTP + 2 H+ + phosphate | cytoplasm | - | G0V992_NAUCC | -
purine-nucleoside phosphorylase (No1) | nicotinamide ribose + phosphate + 4.9603e-06 prot_G0VE66 + 4.9603e-06 prot_G0V8G1 + 4.9603e-06 prot_G0VIQ5 → alpha-D-ribose 1-phosphate(2-) + H+ + nicotinamide | cytoplasm | - | G0V8G1_NAUCC and G0VE66_NAUCC and G0VIQ5_NAUCC | -
guanosine phosphorylase (reversible) (No1) | alpha-D-ribose 1-phosphate(2-) + guanine + 1.7581e-06 prot_G0VIQ5 → guanosine + phosphate | cytoplasm | - | G0VIQ5_NAUCC | -
guanosine phosphorylase (No1) | guanosine + phosphate + 4.7081e-06 prot_G0VIQ5 → alpha-D-ribose 1-phosphate(2-) + guanine | cytoplasm | - | G0VIQ5_NAUCC | -
inosine phosphorylase (reversible) (No1) | alpha-D-ribose 1-phosphate(2-) + hypoxanthine + 2.1872e-06 prot_G0VIQ5 → inosine + phosphate | cytoplasm | - | G0VIQ5_NAUCC | -
inosine phosphorylase (No1) | inosine + phosphate + 2.3343e-06 prot_G0VIQ5 → alpha-D-ribose 1-phosphate(2-) + hypoxanthine | cytoplasm | - | G0VIQ5_NAUCC | -
ribonucleotide reductase (arm) | ADP + TRX1 → pmet_r_0974 | cytoplasm | - | G0VFY6_NAUCC or G0V6Z9_NAUCC or G0VDZ1_NAUCC or G0VFY6_NAUCC | -
ribonucleotide reductase (No1) | pmet_r_0974 + 0.00095785 prot_G0VFY6 → dADP + H2O + TRX1 disulphide | cytoplasm | - | G0VFY6_NAUCC | -
nucleoside diphosphate kinase (No1) | ATP + dADP + 1.3323e-07 prot_G0VJE4 → ADP + dATP | cytoplasm | - | G0VJE4_NAUCC | -
ribonucleotide reductase (No2) | pmet_r_0974 + 0.00095785 prot_G0V6Z9 → dADP + H2O + TRX1 disulphide | cytoplasm | - | G0V6Z9_NAUCC | -
ribonucleotide reductase (No3) | pmet_r_0974 + 0.00095785 prot_G0VDZ1 → dADP + H2O + TRX1 disulphide | cytoplasm | - | G0VDZ1_NAUCC | -
ribonucleotide reductase (arm) | ADP + TRX1 → pmet_r_0975 | nucleus | - | G0VFY6_NAUCC or G0V6Z9_NAUCC or G0VDZ1_NAUCC or G0VFY6_NAUCC | -
ribonucleotide reductase (No1) | 0.00095785 prot_G0VFY6 [cytoplasm] + pmet_r_0975 [nucleus] → dADP [nucleus] + H2O [nucleus] + TRX1 disulphide [nucleus] | several | - | G0VFY6_NAUCC | -
ribonucleotide reductase (No2) | 0.00095785 prot_G0V6Z9 [cytoplasm] + pmet_r_0975 [nucleus] → dADP [nucleus] + H2O [nucleus] + TRX1 disulphide [nucleus] | several | - | G0V6Z9_NAUCC | -
ribonucleotide reductase (No3) | 0.00095785 prot_G0VDZ1 [cytoplasm] + pmet_r_0975 [nucleus] → dADP [nucleus] + H2O [nucleus] + TRX1 disulphide [nucleus] | several | - | G0VDZ1_NAUCC | -
ribonucleotide reductase (arm) | CDP + TRX1 → pmet_r_0977 | nucleus | - | G0VFY6_NAUCC or G0V6Z9_NAUCC or G0VDZ1_NAUCC or G0VFY6_NAUCC | -
ribonucleotide reductase (No1) | 0.00095785 prot_G0VFY6 [cytoplasm] + pmet_r_0977 [nucleus] → dCDP [nucleus] + H2O [nucleus] + TRX1 disulphide [nucleus] | several | - | G0VFY6_NAUCC | -
ribonucleotide reductase (No2) | 0.00095785 prot_G0V6Z9 [cytoplasm] + pmet_r_0977 [nucleus] → dCDP [nucleus] + H2O [nucleus] + TRX1 disulphide [nucleus] | several | - | G0V6Z9_NAUCC | -
ribonucleotide reductase (No3) | 0.00095785 prot_G0VDZ1 [cytoplasm] + pmet_r_0977 [nucleus] → dCDP [nucleus] + H2O [nucleus] + TRX1 disulphide [nucleus] | several | - | G0VDZ1_NAUCC | -
ribonucleotide reductase (arm) | GDP + TRX1 → pmet_r_0978 | cytoplasm | - | G0VFY6_NAUCC or G0V6Z9_NAUCC or G0VDZ1_NAUCC or G0VFY6_NAUCC | -
ribonucleotide reductase (No1) | 0.00095785 prot_G0VFY6 + pmet_r_0978 → dGDP + H2O + TRX1 disulphide | cytoplasm | - | G0VFY6_NAUCC | -
nucleoside diphosphate kinase (No1) | ATP + dGDP + 1.3323e-07 prot_G0VJE4 → ADP + dGTP | cytoplasm | - | G0VJE4_NAUCC | -
ribonucleotide reductase (No2) | 0.00095785 prot_G0V6Z9 + pmet_r_0978 → dGDP + H2O + TRX1 disulphide | cytoplasm | - | G0V6Z9_NAUCC | -
ribonucleotide reductase (No3) | 0.00095785 prot_G0VDZ1 + pmet_r_0978 → dGDP + H2O + TRX1 disulphide | cytoplasm | - | G0VDZ1_NAUCC | -
ribonucleotide reductase (arm) | GDP + TRX1 → pmet_r_0979 | nucleus | - | G0VFY6_NAUCC or G0V6Z9_NAUCC or G0VDZ1_NAUCC or G0VFY6_NAUCC | -
ribonucleotide reductase (No1) | 0.00095785 prot_G0VFY6 [cytoplasm] + pmet_r_0979 [nucleus] → dGDP [nucleus] + H2O [nucleus] + TRX1 disulphide [nucleus] | several | - | G0VFY6_NAUCC | -
ribonucleotide reductase (No2) | 0.00095785 prot_G0V6Z9 [cytoplasm] + pmet_r_0979 [nucleus] → dGDP [nucleus] + H2O [nucleus] + TRX1 disulphide [nucleus] | several | - | G0V6Z9_NAUCC | -
ribonucleotide reductase (No3) | 0.00095785 prot_G0VDZ1 [cytoplasm] + pmet_r_0979 [nucleus] → dGDP [nucleus] + H2O [nucleus] + TRX1 disulphide [nucleus] | several | - | G0VDZ1_NAUCC | -
UMP kinase (No1) | ATP [nucleus] + UMP [nucleus] + 1.4775e-06 prot_G0VJI6 [cytoplasm] → ADP [nucleus] + UDP [nucleus] | several | - | NCAS0H03560 [G0VJI6_NAUCC] | -
uridylate kinase (dUMP) (No1) | ATP [nucleus] + dUMP [nucleus] + 4.7893e-05 prot_G0VJI6 [cytoplasm] → ADP [nucleus] + dUDP [nucleus] | several | - | NCAS0H03560 [G0VJI6_NAUCC] | -
L-allo-threonine dehydrogenase | L-allothreonine + NADP(+) → H+ + L-2-amino-3-oxobutanoate + NADPH | cytoplasm | 1.1.1.381 | G0VC79_NAUCC | -
L-allo-threonine dehydrogenase (reversible) | H+ + L-2-amino-3-oxobutanoate + NADPH → L-allothreonine + NADP(+) | cytoplasm | 1.1.1.381 | G0VC79_NAUCC | -
L-serine dehydrogenase | L-serine + NADP(+) → H+ + L-alpha-formylglycine + NADPH | cytoplasm | 1.1.1.381 | G0VC79_NAUCC | -
nucleoside diphosphatase | H2O + IDP → H+ + IMP + phosphate | cytoplasm | 3.6.1.5 | G0VJR3_NAUCC | -
nucleoside triphosphatase | H2O + ITP → H+ + IDP + phosphate | cytoplasm | 3.6.1.5 | G0VJR3_NAUCC | -
nucleoside diphosphate kinase (No1) | ATP + IDP + 1.3323e-07 prot_G0VJE4 → ADP + ITP | cytoplasm | - | G0VJE4_NAUCC | -
nucleoside diphosphate kinase (No1) | ATP + dIDP + 1.3323e-07 prot_G0VJE4 → ADP + dITP | cytoplasm | - | G0VJE4_NAUCC | -
nucleoside diphosphate kinase (reversible) (No1) | ADP + dITP + 2.0886e-05 prot_G0VJE4 → ATP + dIDP | cytoplasm | - | G0VJE4_NAUCC | -
guanosine phosphorylase (No1) | guanosine [mitochondrion] + phosphate [mitochondrion] + 4.7081e-06 prot_G0VIQ5 [cytoplasm] → alpha-D-ribose 1-phosphate(2-) [mitochondrion] + guanine [mitochondrion] | several | - | G0VIQ5_NAUCC | -
guanosine phosphorylase (reversible) (No1) | alpha-D-ribose 1-phosphate(2-) [mitochondrion] + guanine [mitochondrion] + 1.7581e-06 prot_G0VIQ5 [cytoplasm] → guanosine [mitochondrion] + phosphate [mitochondrion] | several | - | G0VIQ5_NAUCC | -

Genes: G0VIM6_NAUCC, G0V7T7_NAUCC, G0VJR3_NAUCC, G0VB41_NAUCC, G0V869_NAUCC, G0VF08_NAUCC, G0VKW7_NAUCC, G0VIJ1_NAUCC, G0VC79_NAUCC, G0V5E2_NAUCC, G0V6G3_NAUCC, G0VFN7_NAUCC, G0VC31_NAUCC, G0VB67_NAUCC, G0VHP3_NAUCC, G0VA66_NAUCC, G0V8G1_NAUCC, G0V992_NAUCC, G0VCS1_NAUCC, G0V6D0_NAUCC, G0VHC7_NAUCC, PYRD_NAUCC, G0VJE4_NAUCC, G0VHI0_NAUCC, G0VE66_NAUCC, G0VIQ5_NAUCC, G0VFY6_NAUCC, G0V6Z9_NAUCC, G0VDZ1_NAUCC, NCAS0H03560, G0V802_NAUCC